Lus10034280.g targets
Linum usitatissimum, PlantRegMap

Method: promoter motif matches that lie in conserved elements or pass the FunTFBS conservation filter

Targets with a functional binding site (FunTFBS) (11):
Lus10001131.g, Lus10001378.g, Lus10010040.g, Lus10014442.g, Lus10014532.g, Lus10014805.g, Lus10017471.g, Lus10019237.g, Lus10023436.g, Lus10027234.g, Lus10042560.g
